Pyridoxine 5'-phosphate biosynthesis in Prevotella denticola CRIS 18C-A

Class: Cofactor biosynthesis. Proteins placed by automatic annotation (unreviewed entries).

Sub-pathway: pyridoxine 5'-phosphate from D-erythrose 4-phosphate
Step 3 of 5: phosphoserine transaminase (EC 2.6.1.52). Genes: serC (HMPREF9303_1096, F0H9X6)
  4-(phosphooxy)-L-threonine + 2-oxoglutarate = (R)-3-hydroxy-2-oxo-4-phosphooxybutanoate + L-glutamate [RHEA:16573]
  O-phospho-L-serine + 2-oxoglutarate = 3-phosphooxypyruvate + L-glutamate [RHEA:14329]
